UDP-alpha-D-glucuronate biosynthesis in Flavobacterium franklandianum

Class: Nucleotide-sugar biosynthesis. Proteins placed by automatic annotation (unreviewed entries).

Sub-pathway: UDP-alpha-D-glucuronate from UDP-alpha-D-glucose
Step 1 of 1: UDP-glucose 6-dehydrogenase (EC 1.1.1.22). Genes: FNW17_15515 (A0A553C628), FNW17_04285 (A0A553CRC4)
  UDP-alpha-D-glucose + 2 NAD(+) + H2O = UDP-alpha-D-glucuronate + 2 NADH + 3 H(+) [RHEA:23596]
